salidroside biosynthesis

Organism: Kalanchoe fedtschenkoi
Source: KfedtschenkoiCyc enzyme list, placed on PMN pathways by enzyme name (computationally predicted pathway/genome database)

Reactions in order:
1. L-tyrosine + H+ => tyramine + CO2 (EC 4.1.1.28, 4.1.1.25; TYROSINE-DECARBOXYLASE-RXN)
   enzyme: tyrosine decarboxylase, encoded by Kaladp0055s0099, Kaladp0033s0078, Kaladp0172s0035, Kaladp0048s0731, Kaladp0048s0730
2. tyramine + dioxygen + H2O => (4-hydroxyphenyl)acetaldehyde + ammonium + hydrogen peroxide (EC 1.4.3.4; RXN-5821)
   no enzyme is linked to this step in the database
3. H+ + (4-hydroxyphenyl)acetaldehyde + NADH => 4-tyrosol + NAD+ (EC 1.1.1.1; RXN3O-4113)
   no enzyme is linked to this step in the database
4. 4-tyrosol + UDP-α-D-glucose => salidroside + UDP + H+ (RXN-12370)
   enzyme: tyrosol UDP-glucosyltransferase, encoded by Kaladp0047s0030, Kaladp0047s0034, Kaladp0047s0035

Genes (8): Kaladp0055s0099, Kaladp0033s0078, Kaladp0172s0035, Kaladp0048s0731, Kaladp0048s0730, Kaladp0047s0030, Kaladp0047s0034, Kaladp0047s0035

Identifier: PWY-6802
Pathway class: Secondary Metabolite Biosynthesis
Evidence in the reference record: computational

Summary (from the reference record of this pathway):
salidroside is an important pharmaceutical compound isolated from Rhodiola species. These species are mainly found in alpine regions of Asia and Scandinavia. salidroside is an adaptogen with medicinal properties such as anti-fatigue, anti-senescence and anti-radiation effects. Natural habitats are limiting for its continuous supply and the cultivation of this plant requires 4-5 years, therefore, alternate ways to produce salidroside have been explored using in vitro studies. salidroside is a phenylethanoid glycoside and is derived from phenylalanine or L-tyrosine. Over expression of PAL gene did not increase salidroside production as shown in this study [PMID 18426479]. salidroside production, using Rhodiola sachalinensis hairy roots induced by Agrobacterium rhizogenes gave promising yields. The optimal concentration of the precursors; tyrosol, phenylalanine and L-tyrosine along with elicitor concentration was established in this study [PMID 17329834]. salidroside is mainly found in the roots. The glycosylation of tyrosol is the final step of the biosynthesis of salidroside, the glycosyltransferases responsible for salidroside biosynthesis have been isolated [PMID 21497865] and [PMID 17333022]. The biosynthesis of tyrosol was worked out latter; its precursor was thought to be tyramine, which is synthesized from L-tyrosine. The isolation and over expression of a tyrosine decarboxylase resulted in the increase in tyrosol and salidroside production, indicating its role in the biosynthesis of salidroside [PMID 21538102]. Further, in this study [PMID 15227984] it has been shown that red light promotes salidroside production but decreases the plant biomass.
